Iron-sulfur cluster biosynthesis in Sulfuritortus calidifontis

Class: Cofactor biosynthesis. Proteins placed by automatic annotation (unreviewed entries).

Member: cysteine desulfurase (EC 2.8.1.7). Genes: iscS (EDC61_11059, A0A4R3JUC3)
  (sulfur carrier)-H + L-cysteine = (sulfur carrier)-SH + L-alanine [RHEA:43892]
